Glycine, serine, alanine, and threonine metabolism in Lachnospiraceae nov ERR1204061
Subsystem of AGORA2 Lachnospiraceae nov ERR1204061, a genome-scale metabolic model of Lachnospiraceae nov ERR1204061, version 2.01. It holds 16 reactions and 17 genes.
Reactions are grouped by the subsystem they have in other AGORA2 strains.

1. aspartate kinase, irreversible
   L-aspartate + ATP => 4-Phospho-L-aspartate + ADP  (cytoplasm)
   Genes: ERR1204061.contigs.RAST.CDS.1894

2. aspartate-semialdehyde dehydrogenase, EC 1.2.1.11
   L-Aspartate 4-semialdehyde + NADP+ + phosphate <=> 4-Phospho-L-aspartate + H+ + NADPH  (cytoplasm)
   Genes: ERR1204061.contigs.RAST.CDS.2359

3. glycine-cleavage complex, EC 1.8.1.4
   Dihydrolipolprotein + NAD+ => H+ + Lipoylprotein + NADH  (cytoplasm)
   Genes: unknown genes and ERR1204061.contigs.RAST.CDS.2215

4. glycine-cleavage complex, EC 1.4.4.2
   Glycine + H+ + Lipoylprotein => S-Aminomethyldihydrolipoylprotein + CO2  (cytoplasm)
   Genes: ERR1204061.contigs.RAST.CDS.2215

5. homoserine dehydrogenase (NADH), EC 1.1.1.3
   L-homoserine + NAD+ <=> L-Aspartate 4-semialdehyde + H+ + NADH  (cytoplasm)
   Genes: ERR1204061.contigs.RAST.CDS.3072 or ERR1204061.contigs.RAST.CDS.974

6. homoserine dehydrogenase (NADPH), EC 1.1.1.3
   L-homoserine + NADP+ <=> L-Aspartate 4-semialdehyde + H+ + NADPH  (cytoplasm)
   Genes: ERR1204061.contigs.RAST.CDS.3072 or ERR1204061.contigs.RAST.CDS.974

7. homoserine kinase, EC 2.7.1.39
   ATP + L-homoserine => ADP + H+ + O-phosphonato-L-homoserine(2-)  (cytoplasm)
   Genes: ERR1204061.contigs.RAST.CDS.975

8. Threonine Synthase, EC 4.2.3.1
   H2O + O-phosphonato-L-homoserine(2-) => phosphate + L-threonine  (cytoplasm)
   Genes: ERR1204061.contigs.RAST.CDS.3132 or ERR1204061.contigs.RAST.CDS.2047

9. Threonine aldolase
   L-threonine => Acetaldehyde + Glycine  (cytoplasm)
   Genes: ERR1204061.contigs.RAST.CDS.891

10. L-Threonine Deaminase, EC 4.3.1.19
   L-threonine => 2-Oxobutanoate + Ammonium  (cytoplasm)
   Genes: ERR1204061.contigs.RAST.CDS.3074

11. 3-Phospho-D-glycerateNAD+ 2-oxidoreductase, EC 1.1.1.95
   3-Phospho-D-glycerate + NAD+ <=> 3-phosphonatooxypyruvate(3-) + H+ + NADH  (cytoplasm)
   Genes: ERR1204061.contigs.RAST.CDS.3359 or ERR1204061.contigs.RAST.CDS.3371 or ERR1204061.contigs.RAST.CDS.2644

12. Phosphoserine Transaminase, EC 2.6.1.52
   3-phosphonatooxypyruvate(3-) + L-glutamate => 2-Oxoglutarate + O-Phospho-L-serine  (cytoplasm)
   Genes: ERR1204061.contigs.RAST.CDS.3360

13. Phosphoserine Phosphatase (L-Serine), EC 3.1.3.3
   H2O + O-Phospho-L-serine => phosphate + L-serine  (cytoplasm)
   Genes: ERR1204061.contigs.RAST.CDS.975

14. glycine hydroxymethyltransferase
   L-serine + 5,6,7,8-Tetrahydrofolate => Glycine + H2O + 5,10-Methylenetetrahydrofolate  (cytoplasm)
   Genes: ERR1204061.contigs.RAST.CDS.498

15. serine-pyruvate aminotransferase, EC 2.6.1.51
   Pyruvate + L-serine <=> L-alanine + 3-hydroxypyruvate  (cytoplasm)
   Genes: ERR1204061.contigs.RAST.CDS.3256 and unknown gene

16. d_Serine deaminase, EC 4.3.1.18
   D-serine => Ammonium + Pyruvate  (cytoplasm)
   Genes: ERR1204061.contigs.RAST.CDS.1502